Organism: Malus domestica
Source: MapMan bin assignment (PLAZA 5.0)

Genes assigned to this bin (1):
- MD04G1034700

MapMan bin: RNA processing > organelle machinery > post-transcriptional gene expression regulation > mitochondrial transcript stability factor (MTSF1)
Identifier: 16.11.5.7
Parent bin: RNA processing > organelle machinery > post-transcriptional gene expression regulation
